Polyprenyl Metabolism in Labrenzia suaedae DSM 22153
Subsystem of EMBL GEMs Labrenzia suaedae DSM 22153, a genome-scale metabolic model of Labrenzia suaedae DSM 22153. It holds 3 reactions and 2 genes.
The model file names no subsystems; reactions are grouped by the subsystem or pathway that their identifiers have in BiGG, VMH, KEGG or MetaCyc, so a group may be only a fragment of its pathway.

1. Decaprenyl synthase, EC 2.5.1.91
   Farnesyl diphosphate + 7 Isopentenyl diphosphate -> 7 Diphosphate + All trans Decaprenyl diphosphate  (cytosol)
   Genes: WP_084082184.1

2. Undecaprenyl-diphosphate synthase
   Isopentenyl diphosphate + All trans Decaprenyl diphosphate -> Diphosphate + Undecaprenyl diphosphate  (cytosol)
   Genes: WP_084082184.1

3. 2C-methyl-D-erythritol 2,4 cyclodiphosphate dehydratase
   2-C-methyl-D-erythritol 2,4-cyclodiphosphate + H+ -> 1-hydroxy-2-methyl-2-(E)-butenyl 4-diphosphate + H2O  (cytosol)
   Genes: WP_073014929.1

Genes: WP_084082184.1, WP_073014929.1